EMBL GEMs Bacillus salsus IBRC M10078: Pentose phosphate pathway
Organism: Bacillus salsus IBRC M10078
10 reactions and 11 genes.
The model file names no subsystems; reactions are grouped by the subsystem or pathway that their identifiers have in BiGG, VMH, KEGG or MetaCyc, so a group may be only a fragment of its pathway.

- 2-Dehydro-3-deoxy-D-gluconate 6-phosphate => Glyceraldehyde 3-phosphate + Pyruvate in the cytosol. 2-dehydro-3-deoxy-phosphogluconate aldolase (EC 4.1.2.55), encoded by WP_090858621.1.
- Glyceraldehyde 3-phosphate + Sedoheptulose 7-phosphate <=> D-Erythrose 4-phosphate + D-Fructose 6-phosphate in the cytosol. Transaldolase (EC 2.2.1.2), no gene assigned.
- D-Erythrose 4-phosphate + D-Xylulose 5-phosphate <=> D-Fructose 6-phosphate + Glyceraldehyde 3-phosphate in the cytosol. Transketolase (EC 2.2.1.1), encoded by WP_090859855.1 or (WP_090856520.1 and WP_090856924.1).
- Alpha-D-Ribose 5-phosphate + D-Xylulose 5-phosphate <=> Glyceraldehyde 3-phosphate + Sedoheptulose 7-phosphate in the cytosol. Transketolase (EC 2.2.1.1), encoded by WP_090859855.1 or (WP_090856520.1 and WP_090856924.1).
- D-Glucose 6-phosphate + NADP+ <=> 6-phospho-D-glucono-1,5-lactone + H+ + NADPH in the cytosol. Glucose 6-phosphate dehydrogenase (EC 1.1.1.49), encoded by WP_090857700.1.
- 6-phospho-D-glucono-1,5-lactone + H2O => 6-Phospho-D-gluconate + H+ in the cytosol. 6-phosphogluconolactonase (EC 3.1.1.31), encoded by WP_090853788.1.
- 6-Phospho-D-gluconate + NADP+ => CO2 + NADPH + D-Ribulose 5-phosphate in the cytosol. Phosphogluconate dehydrogenase (EC 1.1.1.44), encoded by WP_090855868.1 or WP_090857706.1.
- D-Ribulose 5-phosphate <=> D-Xylulose 5-phosphate in the cytosol. Ribulose 5-phosphate 3-epimerase (EC 5.1.3.1), encoded by WP_090850364.1.
- Alpha-D-Ribose 5-phosphate <=> D-Ribulose 5-phosphate in the cytosol. Ribose-5-phosphate isomerase (EC 5.3.1.6), encoded by WP_090853377.1.
- D-Glucose 6-phosphate <=> Beta D glucose 6 phosphate in the cytosol. Glucose 6 phosphate isomerase (EC 5.3.1.9), encoded by WP_090859439.1.